LPS lipid A biosynthesis in Rhizobium chutanense

Class: Bacterial outer membrane biogenesis. Proteins placed by automatic annotation (unreviewed entries).

Member: UDP-N-acetylglucosamine diphosphorylase (EC 2.7.7.23); glucosamine-1-phosphate N-acetyltransferase (EC 2.3.1.157). Genes: glmU (CO666_13530, A0A2A6JCM7)
  N-acetyl-alpha-D-glucosamine 1-phosphate + UTP + H(+) = UDP-N-acetyl-alpha-D-glucosamine + diphosphate [RHEA:13509]
  alpha-D-glucosamine 1-phosphate + acetyl-CoA = N-acetyl-alpha-D-glucosamine 1-phosphate + CoA + H(+) [RHEA:13725]
Member: UDP-3-O-(3-hydroxymyristoyl)glucosamine N-acyltransferase (EC 2.3.1.191). Genes: lpxD (CO666_22590, A0A2A6J7H7)
  a UDP-3-O-[(3R)-3-hydroxyacyl]-alpha-D-glucosamine + a (3R)-hydroxyacyl-[ACP] = a UDP-2-N,3-O-bis[(3R)-3-hydroxyacyl]-alpha-D-glucosamine + holo-[ACP] + H(+) [RHEA:53836]
